Organism: Sorghum bicolor
Source: MapMan bin assignment (PLAZA 5.0)

Genes assigned to this bin (2):
- LOC8076236 (acetylglutamate kinase)
- LOC8083366 (acetylglutamate kinase)

MapMan bin: Amino acid metabolism > biosynthesis > glutamate family > glutamate-derived amino acids > ornithine > N-acetylglutamate kinase
Identifier: 4.1.1.1.1.2
Parent bin: Amino acid metabolism > biosynthesis > glutamate family > glutamate-derived amino acids > ornithine
